PHAs Metabolism in Lacinutrix venerupis DOK2 8
Subsystem of EMBL GEMs Lacinutrix venerupis DOK2 8, a genome-scale metabolic model of Lacinutrix venerupis DOK2 8. It holds 4 reactions.
The model file names no subsystems; reactions are grouped by the subsystem or pathway that their identifiers have in BiGG, VMH, KEGG or MetaCyc, so a group may be only a fragment of its pathway.

reaction | equation | compartment | EC | gene rule | PMID
3 Hydroxyacyl ACPCoA Transacylase | (R)-3-Hydroxydecanoyl-[acyl-carrier protein] + CoA <-> Acyl carrier protein + (R)-Hydroxydecanoyl-CoA | cytosol | - | - | -
3 Hydroxyacyl ACPCoA Transacylase | (R)-3-Hydroxydodecanoyl-[acyl-carrier protein] + CoA <-> Acyl carrier protein + (R)-3-Hydroxydodecanoyl-CoA | cytosol | - | - | -
R  Hydroxyacyl CoANADP oxidoreductase | 3-Oxododecanoyl-CoA + H+ + NADPH <-> NADP+ + (R)-3-Hydroxydodecanoyl-CoA | cytosol | - | - | -
3R  3 Hydroxyacyl CoANADP oxidoreductase | 3-Oxodecanoyl-CoA + H+ + NADPH <-> NADP+ + (R)-Hydroxydecanoyl-CoA | cytosol | 1.1.1.36 | - | -